A KEGG organism pathway
Organism: Billgrantia antri (Prokaryotes > Bacteria > other Gammaproteobacteria > Billgrantia)
The steps and any description are KEGG's general ones. This genome's genes are matched to them by orthology.

Genes:
  HNO53_15965: TolC family outer membrane protein [K12340]
  secD (HNO53_17940): protein translocase subunit SecD [K03072]
  secF (HNO53_17945): protein translocase subunit SecF [K03074]
  secE (HNO53_18720): preprotein translocase subunit SecE [K03073]
  secG (HNO53_19980): preprotein translocase subunit SecG [K03075]
  secY (HNO53_18555): preprotein translocase subunit SecY [K03076]
  yajC (HNO53_17935): preprotein translocase subunit YajC [K03210]
  yidC (HNO53_21445): membrane protein insertase YidC [K03217]
  secA (HNO53_08145): preprotein translocase subunit SecA [K03070; EC 7.4.2.8]
  ftsY (HNO53_02235): signal recognition particle-docking protein FtsY [K03110]
  secB (HNO53_00155): protein-export chaperone SecB [K03071]
  ffh (HNO53_02125): signal recognition particle protein [K03106; EC 3.6.5.4]
  tatA (HNO53_02555): Sec-independent protein translocase subunit TatA [K03116]
  tatB (HNO53_02550): twin-arginine translocase subunit TatB [K03117]
  tatC (HNO53_02545): twin-arginine translocase subunit TatC [K03118]
  HNO53_05610: type IV secretion protein [K03200]
  HNO53_05620: type IV secretion system protein [K03201]
  HNO53_00520: type VI secretion system tip protein VgrG [K11904]
  HNO53_06430: type VI secretion system tip protein VgrG [K11904]
  HNO53_12120: type VI secretion system tip protein VgrG [K11904]
  HNO53_06435: Hcp family type VI secretion system effector [K11903]
  tssJ (HNO53_00470): type VI secretion system lipoprotein TssJ [K11906]
  tssM (HNO53_00505): type VI secretion system membrane subunit TssM [K11891]
  HNO53_00480: DotU family type IV/VI secretion system protein [K11892]
  tssH (HNO53_00485): type VI secretion system ATPase TssH [K11907]

This pathway is Bacterial secretion system - Billgrantia antri.
KEGG pathway hsv03070
Class: Environmental Information Processing > Membrane transport

Gram-negative bacteria secrete a wide range of proteins whose functions include biogenesis of organelles, such as pilli and flagella, nutrient acquisition, virulence, and efflux of drugs and other toxins. Six distinct secretion systems have been shown to mediate protein export through the inner and outer membranes of Gram-negative bacteria. These pathways are highly conserved throughout the Gram-negative bacterial species. In Gram-positive bacteria, secreted proteins are commonly translocated across the single membrane by the Sec pathway or the two-arginine (Tat) pathway.
